Glycerophospholipid metabolism - Campylobacter avium
KEGG pathway cavi00564
Organism: Campylobacter avium (Prokaryotes > Bacteria > Campylobacterota > Campylobacter)
Genes are placed on KEGG's reference pathway by orthology. The organism may not use every step.
Class: Metabolism > Lipid metabolism

## Phosphatidylcholine (PC) biosynthesis, PE => PC (module M00091, complete in this genome)
Step 1: Phosphatidylethanolamine => Phosphatidyl-N-methylethanolamine. S-Adenosyl-L-methionine + Phosphatidylethanolamine <=> S-Adenosyl-L-homocysteine + Phosphatidyl-N-methylethanolamine (R02056, EC 2.1.1.17). Catalysed by phosphatidylethanolamine/phosphatidyl-N-methylethanolamine N-methyltransferase: CAV_0751.
Step 2: Phosphatidyl-N-methylethanolamine => Phosphatidyl-N-dimethylethanolamine. S-Adenosyl-L-methionine + Phosphatidyl-N-methylethanolamine <=> S-Adenosyl-L-homocysteine + Phosphatidyl-N-dimethylethanolamine (R03424, EC 2.1.1.71). Catalysed by phosphatidylethanolamine/phosphatidyl-N-methylethanolamine N-methyltransferase: CAV_0751.
Step 3: Phosphatidyl-N-dimethylethanolamine => Phosphatidylcholine. S-Adenosyl-L-methionine + Phosphatidyl-N-dimethylethanolamine <=> S-Adenosyl-L-homocysteine + Phosphatidylcholine (R01320, EC 2.1.1.71). Catalysed by phosphatidylethanolamine/phosphatidyl-N-methylethanolamine N-methyltransferase: CAV_0751.

## Phosphatidylethanolamine (PE) biosynthesis, PA => PS => PE (module M00093, complete in this genome)
Step 1: Phosphatidate => CDP-diacylglycerol. CTP + Phosphatidate <=> Diphosphate + CDP-diacylglycerol (R01799, EC 2.7.7.41). Catalysed by phosphatidate cytidylyltransferase: cdsA (CAV_1175).
Step 2: CDP-diacylglycerol => Phosphatidylserine. CDP-diacylglycerol + L-Serine <=> CMP + Phosphatidylserine (R01800, EC 2.7.8.8). Catalysed by CDP-diacylglycerol---serine O-phosphatidyltransferase: pssA (CAV_1298).
Step 3: Phosphatidylserine => Phosphatidylethanolamine. Phosphatidylserine <=> Phosphatidylethanolamine + CO2 (R02055, EC 4.1.1.65). Catalysed by phosphatidylserine decarboxylase: psd (CAV_0497).

## Further reactions
  1,2-Diacyl-sn-glycerol => Phosphatidate. ATP + 1,2-Diacyl-sn-glycerol <=> ADP + Phosphatidate (R02240, EC 2.7.1.107). Catalysed by diacylglycerol kinase (ATP): dgkA (CAV_1470).
  Phosphatidylcholine => 1-Acyl-sn-glycero-3-phosphocholine. Phosphatidylcholine + H2O <=> 1-Acyl-sn-glycero-3-phosphocholine + Fatty acid (R01315, EC 3.1.1.4). Catalysed by phospholipase A1/A2: pldA (CAV_1171).
  Phosphatidylcholine => 2-Acyl-sn-glycero-3-phosphocholine. Phosphatidylcholine + H2O <=> 2-Acyl-sn-glycero-3-phosphocholine + Fatty acid (R01316, EC 3.1.1.32). Catalysed by phospholipase A1/A2: pldA.
  sn-Glycerol 3-phosphate <=> Glycerone phosphate. sn-Glycerol 3-phosphate + NAD+ <=> Glycerone phosphate + NADH + H+ (R00842, EC 1.1.1.94). Catalysed by glycerol-3-phosphate dehydrogenase (NAD(P)+): gpsA (CAV_1141).
  1-Acyl-sn-glycerol 3-phosphate => Phosphatidate. Phosphatidate + CoA <=> 1-Acyl-sn-glycerol 3-phosphate + Acyl-CoA (R02241, EC 2.3.1.51). Catalysed by 1-acyl-sn-glycerol-3-phosphate acyltransferase: plsC (CAV_1023).
  sn-Glycerol 3-phosphate <=> Glycerone phosphate. sn-Glycerol 3-phosphate + NADP+ <=> Glycerone phosphate + NADPH + H+ (R00844, EC 1.1.1.94). Catalysed by glycerol-3-phosphate dehydrogenase (NAD(P)+): gpsA.
  sn-Glycerol 3-phosphate => 1-Acyl-sn-glycerol 3-phosphate. Acyl phosphate + sn-Glycerol 3-phosphate <=> 1-Acyl-sn-glycerol 3-phosphate + Orthophosphate (R12241, EC 2.3.1.275). Catalysed by acyl phosphate:glycerol-3-phosphate acyltransferase: plsY (CAV_1257).
  Phosphatidylserine => 2-Acyl-sn-glycero-3-phosphoserine. Phosphatidylserine + H2O <=> 2-Acyl-sn-glycero-3-phosphoserine + Fatty acid (R04034, EC 3.1.1.32). Catalysed by phospholipase A1/A2: pldA.
  Phosphatidylethanolamine => 1-Acyl-sn-glycero-3-phosphoethanolamine. Phosphatidylethanolamine + H2O <=> 1-Acyl-sn-glycero-3-phosphoethanolamine + Fatty acid (R02053, EC 3.1.1.4). Catalysed by phospholipase A1/A2: pldA.
  Phosphatidylethanolamine => 2-Acyl-sn-glycero-3-phosphoethanolamine. Phosphatidylethanolamine + H2O <=> 2-Acyl-sn-glycero-3-phosphoethanolamine + Fatty acid (R02054, EC 3.1.1.32). Catalysed by phospholipase A1/A2: pldA.
  CDP-diacylglycerol => Phosphatidylglycerophosphate. CDP-diacylglycerol + sn-Glycerol 3-phosphate <=> CMP + Phosphatidylglycerophosphate (R01801, EC 2.7.8.5). Catalysed by CDP-diacylglycerol---glycerol-3-phosphate 3-phosphatidyltransferase: pgsA (CAV_0367).
  Phosphatidylglycerophosphate => Phosphatidylglycerol. Phosphatidylglycerophosphate + H2O <=> Phosphatidylglycerol + Orthophosphate (R02029, EC 3.1.3.27). Catalysed by phosphatidylglycerophosphatase A: pgpA (CAV_0239).

## Modules complete in this genome
  Phosphatidylcholine (PC) biosynthesis, PE => PC (M00091)
  Phosphatidylethanolamine (PE) biosynthesis, PA => PS => PE (M00093)
